AMP biosynthesis via de novo pathway in Ursus americanus

Class: Purine metabolism. Proteins placed by automatic annotation (unreviewed entries).

Sub-pathway: AMP from IMP
Step 1 of 2: adenylosuccinate synthase (EC 6.3.4.4). Genes: ADSSL1 (A0A452QY19), ADSS (A0A452R5Z3)
  IMP + L-aspartate + GTP = N(6)-(1,2-dicarboxyethyl)-AMP + GDP + phosphate + 2 H(+) [RHEA:15753]
Step 2 of 2: adenylosuccinate lyase (EC 4.3.2.2). Genes: ADSL (A0A452QR69)
  N(6)-(1,2-dicarboxyethyl)-AMP = fumarate + AMP [RHEA:16853]
  (2S)-2-[5-amino-1-(5-phospho-beta-D-ribosyl)imidazole-4-carboxamido]succinate = 5-amino-1-(5-phospho-beta-D-ribosyl)imidazole-4-carboxamide + fumarate [RHEA:23920]
Step 2 of 2: adenylosuccinate lyase (EC 4.3.2.2). Genes: ADSL (A0A452QRK4)
  (2S)-2-[5-amino-1-(5-phospho-beta-D-ribosyl)imidazole-4-carboxamido]succinate = 5-amino-1-(5-phospho-beta-D-ribosyl)imidazole-4-carboxamide + fumarate [RHEA:23920]
  N(6)-(1,2-dicarboxyethyl)-AMP = fumarate + AMP [RHEA:16853]
